Organism: Trifolium pratense
Source: MapMan bin assignment (PLAZA 5.0)

Genes assigned to this bin (2):
- TPR.G12110
- TPR.G39482

MapMan bin: Cell cycle organisation > organellar DNA replication > type-Ia DNA topoisomerase
Identifier: 13.5.4
Parent bin: Cell cycle organisation > organellar DNA replication
